Heme O biosynthesis in Idiomarina xiamenensis 10-D-4

Class: Porphyrin-containing compound metabolism. Proteins placed by automatic annotation (unreviewed entries).

Sub-pathway: heme O from protoheme
Step 1 of 1: heme o synthase (EC 2.5.1.141). Genes: cyoE (A10D4_10461, K2K180)
  heme b + (2E,6E)-farnesyl diphosphate + H2O = Fe(II)-heme o + diphosphate [RHEA:28070]
